Folate biosynthesis - Amycolatopsis orientalis
KEGG pathway aori00790
Organism: Amycolatopsis orientalis (Prokaryotes > Bacteria > Actinomycetota > Amycolatopsis)
Derived from the reference map by orthology, which does not show that the pathway is active here.
Class: Metabolism > Metabolism of cofactors and vitamins

## Tetrahydrofolate biosynthesis, GTP => THF (module M00126, partly present)
Step 1: GTP => Formamidopyrimidine nucleoside triphosphate. GTP + H2O <=> Formamidopyrimidine nucleoside triphosphate (R00428, EC 3.5.4.16). Catalysed by GTP cyclohydrolase IA: SD37_22200, SD37_02920.
Step 2: Formamidopyrimidine nucleoside triphosphate => 2,5-Diaminopyrimidine nucleoside triphosphate. Formamidopyrimidine nucleoside triphosphate + H2O <=> 2,5-Diaminopyrimidine nucleoside triphosphate + Formate (R05046, EC 3.5.4.16). Catalysed by GTP cyclohydrolase IA: SD37_22200, SD37_02920.
Step 3: 2,5-Diaminopyrimidine nucleoside triphosphate <=> 2,5-Diamino-6-(5'-triphosphoryl-3',4'-trihydroxy-2'-oxopentyl)-amino-4-oxopyrimidine (R05048, EC 3.5.4.16). Catalysed by GTP cyclohydrolase IA: SD37_22200, SD37_02920.
Step 4: 2,5-Diamino-6-(5'-triphosphoryl-3',4'-trihydroxy-2'-oxopentyl)-amino-4-oxopyrimidine => 7,8-Dihydroneopterin 3'-triphosphate. 7,8-Dihydroneopterin 3'-triphosphate + H2O <=> 2,5-Diamino-6-(5'-triphosphoryl-3',4'-trihydroxy-2'-oxopentyl)-amino-4-oxopyrimidine (R04639, EC 3.5.4.16). Catalysed by GTP cyclohydrolase IA: SD37_22200, SD37_02920.
Step 5: 7,8-Dihydroneopterin 3'-triphosphate => Dihydroneopterin phosphate. Reaction R04638. No gene is listed for this step.
Step 6: Dihydroneopterin phosphate => 7,8-Dihydroneopterin. Reaction R04621. No gene is listed for this step.
Alternative to steps 5-6: 7,8-Dihydroneopterin 3'-triphosphate => 7,8-Dihydroneopterin. 7,8-Dihydroneopterin 3'-triphosphate + 3 H2O <=> 7,8-Dihydroneopterin + 3 Orthophosphate (R04620, EC 3.1.3.1). Catalysed by alkaline phosphatase: SD37_26960; alkaline phosphatase D: SD37_19350, SD37_21080, SD37_28805, SD37_31205, SD37_33000, SD37_03320.
Step 7: 7,8-Dihydroneopterin => 6-(Hydroxymethyl)-7,8-dihydropterin. 7,8-Dihydroneopterin <=> Glycolaldehyde + 6-(Hydroxymethyl)-7,8-dihydropterin (R03504, EC 4.1.2.25). Catalysed by 7,8-dihydroneopterin aldolase/epimerase/oxygenase: SD37_02930.
Step 8: 6-(Hydroxymethyl)-7,8-dihydropterin => 6-Hydroxymethyl-7,8-dihydropterin diphosphate. ATP + 6-(Hydroxymethyl)-7,8-dihydropterin <=> AMP + 6-Hydroxymethyl-7,8-dihydropterin diphosphate (R03503, EC 2.7.6.3). Catalysed by 2-amino-4-hydroxy-6-hydroxymethyldihydropteridine diphosphokinase: SD37_02935.
Step 9: From the product of step 7: 6-(Hydroxymethyl)-7,8-dihydropterin => Dihydropteroate. 6-(Hydroxymethyl)-7,8-dihydropterin + 4-Aminobenzoate <=> Dihydropteroate + H2O (R03066, EC 2.5.1.15). Catalysed by dihydropteroate synthase: SD37_32985, SD37_02925.
Step 10: From the product of step 8: 6-Hydroxymethyl-7,8-dihydropterin diphosphate => Dihydropteroate. 6-Hydroxymethyl-7,8-dihydropterin diphosphate + 4-Aminobenzoate <=> Diphosphate + Dihydropteroate (R03067, EC 2.5.1.15). Catalysed by dihydropteroate synthase: SD37_32985, SD37_02925.
Step 11: Dihydropteroate => Dihydrofolate. ATP + Dihydropteroate + L-Glutamate <=> ADP + Orthophosphate + Dihydrofolate (R02237, EC 6.3.2.12, 6.3.2.17). Catalysed by dihydrofolate synthase / folylpolyglutamate synthase: SD37_31220.
Step 12: Dihydrofolate <=> Tetrahydrofolate. Reaction R00936 or R00939. No gene is listed for this step.

## PreQ1 biosynthesis, GTP => 7-Aminomethyl-7-deazaguanine (module M00988, partly present)
Step 1: GTP => Formamidopyrimidine nucleoside triphosphate. Reaction R00428 (SD37_22200, SD37_02920), as in step 1 of module M00126.
Step 2: Formamidopyrimidine nucleoside triphosphate => 2,5-Diaminopyrimidine nucleoside triphosphate. Reaction R05046 (SD37_22200, SD37_02920), as in step 2 of module M00126.
Step 3: 2,5-Diaminopyrimidine nucleoside triphosphate => 2,5-Diamino-6-(5'-triphosphoryl-3',4'-trihydroxy-2'-oxopentyl)-amino-4-oxopyrimidine. Reaction R05048 (SD37_22200, SD37_02920), as in step 3 of module M00126.
Step 4: 2,5-Diamino-6-(5'-triphosphoryl-3',4'-trihydroxy-2'-oxopentyl)-amino-4-oxopyrimidine => 7,8-Dihydroneopterin 3'-triphosphate. Reaction R04639 (SD37_22200, SD37_02920), as in step 4 of module M00126.
Step 5: 7,8-Dihydroneopterin 3'-triphosphate => 6-Carboxy-5,6,7,8-tetrahydropterin. 7,8-Dihydroneopterin 3'-triphosphate + H2O <=> 6-Carboxy-5,6,7,8-tetrahydropterin + Acetaldehyde + Triphosphate (R09959, EC 4.1.2.50). Catalysed by 6-pyruvoyltetrahydropterin/6-carboxytetrahydropterin synthase: SD37_40010.
Step 6: 6-Carboxy-5,6,7,8-tetrahydropterin => 7-Carboxy-7-carbaguanine. 6-Carboxy-5,6,7,8-tetrahydropterin <=> 7-Carboxy-7-carbaguanine + Ammonia (R10002, EC 4.3.99.3). Catalysed by 7-carboxy-7-deazaguanine synthase: SD37_40015.
Step 7: 7-Carboxy-7-carbaguanine => 7-Cyano-7-carbaguanine. 2 ATP + Ammonia + 7-Carboxy-7-carbaguanine <=> 2 AMP + 2 Diphosphate + 7-Cyano-7-carbaguanine (R09978, EC 6.3.4.20). Catalysed by 7-cyano-7-deazaguanine synthase: SD37_39930.
Step 8: 7-Cyano-7-carbaguanine => 7-Aminomethyl-7-carbaguanine. Reaction R07605. No gene is listed for this step.

## Molybdenum cofactor biosynthesis, GTP => molybdenum cofactor (module M00880, partly present)
Step 1: GTP => (8S)-3',8-Cyclo-7,8-dihydroguanosine 5'-triphosphate. GTP + S-Adenosyl-L-methionine + Reduced acceptor <=> (8S)-3',8-Cyclo-7,8-dihydroguanosine 5'-triphosphate + 5'-Deoxyadenosine + L-Methionine + Acceptor (R09394, EC 4.1.99.22). Catalysed by GTP 3',8-cyclase: SD37_03950.
Step 2: (8S)-3',8-Cyclo-7,8-dihydroguanosine 5'-triphosphate => Precursor Z. (8S)-3',8-Cyclo-7,8-dihydroguanosine 5'-triphosphate + H2O <=> Precursor Z + Diphosphate (R11372, EC 4.6.1.17). Catalysed by cyclic pyranopterin monophosphate synthase: SD37_03920.
Step 3: Precursor Z => Molybdopterin. Precursor Z + 2 Thiocarboxy-[sulfur-carrier protein] <=> Molybdopterin + 2 Sulfur-carrier protein (R09395, EC 2.8.1.12). Catalysed by molybdopterin synthase catalytic subunit: SD37_03930.
Step 4: Molybdopterin => Adenylated molybdopterin. Reaction R09726. No gene is listed for this step.
Step 5: Adenylated molybdopterin => Molybdoenzyme molybdenum cofactor. Adenylated molybdopterin + Molybdate <=> Molybdoenzyme molybdenum cofactor + AMP + H2O (R09735, EC 2.10.1.1). Catalysed by molybdopterin molybdotransferase: SD37_03745, SD37_05355.

## Further reactions
GTP => 2,5-Diamino-6-(5-phospho-D-ribosylamino)pyrimidin-4(3H)-one. GTP + 4 H2O <=> Formate + 2,5-Diamino-6-(5-phospho-D-ribosylamino)pyrimidin-4(3H)-one + 2 Orthophosphate (R00425, EC 3.5.4.25). Catalysed by GTP cyclohydrolase II: SD37_27130; 3,4-dihydroxy 2-butanone 4-phosphate synthase / GTP cyclohydrolase II: SD37_34590, SD37_14835.
7,8-Dihydroneopterin 3'-triphosphate => 6-Pyruvoyltetrahydropterin. 7,8-Dihydroneopterin 3'-triphosphate <=> 6-Pyruvoyltetrahydropterin + Triphosphate (R04286, EC 4.2.3.12). Catalysed by 6-pyruvoyltetrahydropterin/6-carboxytetrahydropterin synthase: SD37_40010.
7,8-Dihydroneopterin => 7,8-Dihydroxanthopterin. 7,8-Dihydroneopterin + Oxygen <=> 7,8-Dihydroxanthopterin + Formate + Glycolaldehyde (R11037, EC 1.13.11.81). Catalysed by 7,8-dihydroneopterin aldolase/epimerase/oxygenase: SD37_02930.
7,8-Dihydroneopterin <=> 7,8-Dihydromonapterin (R11073, EC 5.1.99.8). Catalysed by 7,8-dihydroneopterin aldolase/epimerase/oxygenase: SD37_02930.
Tetrahydrofolate <=> THF-L-glutamate. ATP + Tetrahydrofolate + L-Glutamate <=> ADP + Orthophosphate + THF-L-glutamate (R00942, EC 6.3.2.17). Catalysed by dihydrofolate synthase / folylpolyglutamate synthase: SD37_31220.
4a-Hydroxytetrahydrobiopterin => Dihydrobiopterin. 4a-Hydroxytetrahydrobiopterin <=> Dihydrobiopterin + H2O (R04734, EC 4.2.1.96). Catalysed by 4a-hydroxytetrahydrobiopterin dehydratase: SD37_06390.
Molybdoenzyme molybdenum cofactor => Guanylyl molybdenum cofactor. Molybdoenzyme molybdenum cofactor + GTP <=> Guanylyl molybdenum cofactor + Diphosphate (R11581, EC 2.7.7.77). Catalysed by molybdenum cofactor guanylyltransferase: SD37_19320.
Chorismate => 4-Amino-4-deoxychorismate. Chorismate + L-Glutamine <=> 4-Amino-4-deoxychorismate + L-Glutamate (R01716, EC 2.6.1.85). Catalysed by para-aminobenzoate synthetase component II: SD37_41630; para-aminobenzoate synthetase component I: SD37_05500.
4-Amino-4-deoxychorismate => 4-Aminobenzoate. 4-Amino-4-deoxychorismate <=> 4-Aminobenzoate + Pyruvate (R05553, EC 4.1.3.38). Catalysed by 4-amino-4-deoxychorismate lyase: SD37_22585, SD37_01810.
THF-polyglutamate <=> THF-polyglutamate. ATP + THF-polyglutamate(n) + L-Glutamate <=> ADP + Orthophosphate + THF-polyglutamate(n+1) (R04241, EC 6.3.2.17). Catalysed by dihydrofolate synthase / folylpolyglutamate synthase: SD37_31220.
